Organism: Mus musculus

Inferred computationally, by protein orthology, from the curated human pathway; names of forms and residue numbers follow that pathway's proteins.

Steps:

Step 1. PPA1 hydrolyzes pyrophosphate to orthophosphate
Reaction: H2O + PPi -> 2 Pi
Location: cytosol
Catalyst: PPA1 dimer, inorganic diphosphate phosphatase activity (EC 3.6.1.1)
Positive regulators: Mg2+
Where:
  PPA1 dimer = complex of 2 PPA1
PMID: 4130389, 656444, 6022858
Follows, from another pathway: UTP + D-glucose 1-phosphate => pyrophosphate + UDP-glucose; Activation of inorganic sulfate forms APS; PRPP + H2O + L-Glutamine => 5-Phosphoribosylamine + L-Glutamate + PPi; XMP + L-Glutamine + ATP + H2O => GMP + L-Glutamate + AMP + pyrophosphate; UMPS dimer transfers phosphoribosyl group to ORO to form OMP; Adenine + PRPP => AMP + PPi; guanine or hypoxanthine + PRPP => GMP or IMP + PPi (HPRT1); NUDT1 hydrolyses 2-oxo-dATP to 2-oxo-dAMP; NUDT1 hydrolyses 2-oxo-ATP to 2-oxo-AMP; NUDT1 hydrolyses 8-oxo-dATP to 8-oxo-dAMP; NUDT1 hydrolyzes N6-methyl-ATP to N6-methyl-AMP; NUDT1 hydrolyzes N6-methyl-dATP to N6-methyl-dAMP; NUDT1 hydrolyzes O6-methyl-dGTP to O6-methyl-dGMP; aspartate + glutamine + ATP <=> asparagine + glutamate + AMP + pyrophosphate [ASNS]; ASS1 tetramer:NMRAL1 dimer:NADPH transforms L-Asp and L-Cit to ARSUA; acetate + CoA + ATP => acetyl-CoA + AMP + pyrophosphate [cytosolic]

Participating genes (1): Ppa1

Name of the pathway: Cytosolic tRNA aminoacylation
Reactome R-MMU-379716; GO: tRNA aminoacylation for protein translation (GO:0006418)

Parent pathway: tRNA Aminoacylation

PMID: 16169847, 9878398, 14500886